Pathway: Ferroptosis - Ursus maritimus (polar bear)
KEGG pathway umr04216
Organism: Ursus maritimus (polar bear) (Eukaryotes > Animals > Mammals > Carnivora)
Projected from a reference pathway through KEGG orthologs, so not all of it need apply to this organism.
Class: Cellular Processes > Cell growth and death

Ferroptosis is a regulated form of cell death and characterized by a production of reactive oxygen species (ROS) from accumulated iron and lipid peroxidation. It can be induced by experimental compounds (e.g.,erastin, RSL3) or clinical drugs(e.g., sulfasalazine, sorafenib) in cancer cell and certain normal cells. It is involved in multiple physiological and pathological processes, such as cancer cell death, neurodegenerative disease, tissue damage and acute renal failure.

[Interactions and regulation (reference wiring, genes placed by orthology)]
  Erastin inhibits the complex of SLC7A11 + SLC3A2.
  Sorafenib (USAN/INN) inhibits the complex of SLC7A11 + SLC3A2.
  L-Glutamate inhibits the complex of SLC7A11 + SLC3A2.
  Sulfasalazine (USP/INN) inhibits the complex of SLC7A11 + SLC3A2.
  SLC3A2 binds SLC7A11.
  TP53 represses expression of SLC7A11.
  RSL3 inhibits GPX4.
  Fe3+ binds 103678998 [TF]/103679015 [TF].
  103678998 [TF]/103679015 [TF] binds TFRC.
  TFRC binds 103678998 [TF]/103679015 [TF].
  PCBP2 binds Fe2+.
  VDAC2/VDAC3 indirectly activates Hydroxyl radical/Hydrogen peroxide.
  CYBB indirectly activates Hydroxyl radical/Hydrogen peroxide.
  Fe2+ binds FTMT.
  Fe3+ binds FTH1 group (FTH1, FTL, 103668210 [FTH1], 103668217 [FTH1], 103668221 [FTH1], 103668222 [FTH1], 103668227 [FTH1], 103668313 [FTH1], 103675682 [FTH1], 121103384 [FTH1], 103668234 [FTL], 103661033 [FTL], 103661469 [FTL]).
  NCOA4 binds FTH1 group.

[Genes]
  SLC3A2 (103678209): 4F2 cell-surface antigen heavy chain [K06519]
  SLC7A11 (103657957): cystine/glutamate transporter isoform X1 [K13869]
  TP53 (103660368): cellular tumor antigen p53 isoform X1 [K04451]
  GCLC (103664124): glutamate--cysteine ligase catalytic subunit isoform X1 [K11204; EC 6.3.2.2]
  GCLM (103669404): glutamate--cysteine ligase regulatory subunit [K11205]
  GSS (103669812): glutathione synthetase isoform X1 [K21456; EC 6.3.2.3]
  GPX4 (103681777): phospholipid hydroperoxide glutathione peroxidase [K05361; EC 1.11.1.12]
  ACSL3 (103662726): long-chain-fatty-acid--CoA ligase 3 isoform X1 [K01897; EC 6.2.1.3]
  ACSL1 (103681011): long-chain-fatty-acid--CoA ligase 1 [K01897; EC 6.2.1.3]
  ACSL4 (103679743): long-chain-fatty-acid--CoA ligase 4 isoform X1 [K01897; EC 6.2.1.3]
  ACSL5 (103657137): long-chain-fatty-acid--CoA ligase 5 [K01897; EC 6.2.1.3]
  ACSL6 (103670507): long-chain-fatty-acid--CoA ligase 6 isoform X2 [K01897; EC 6.2.1.3]
  LPCAT3 (103656177): lysophospholipid acyltransferase 5 [K13515; EC 2.3.1.23, 2.3.1.-]
  ALOX15 (103660453): polyunsaturated fatty acid lipoxygenase ALOX15 [K00460; EC 1.13.11.33]
  SAT2 (103660477): thialysine N-epsilon-acetyltransferase [K00657; EC 2.3.1.57]
  SAT1 (103668270): diamine acetyltransferase 1 [K00657; EC 2.3.1.57]
  103678998: transferrin [K14736]
  103679015: transferrin [K14736]
  TFRC (103678941): transferrin receptor protein 1 isoform X1 [K06503]
  STEAP3 (103658631): metalloreductase STEAP3 [K10142; EC 1.16.1.-]
  SLC11A2 (103675484): natural resistance-associated macrophage protein 2 isoform X1 [K21398]
  SLC39A8 (103677987): metal cation symporter ZIP8 [K14714]
  SLC39A14 (103673319): metal cation symporter ZIP14 [K14720]
  PCBP2 (103675535): poly(rC)-binding protein 2 isoform X1 [K13162]
  SLC40A1 (103659667): solute carrier family 40 member 1 [K14685]
  103678034: ceruloplasmin-like [K13624; EC 1.16.3.1]
  103678054: ceruloplasmin isoform X1 [K13624; EC 1.16.3.1]
  PCBP1 (103671366): poly(rC)-binding protein 1 [K12889]
  FTH1 (103678175): ferritin heavy chain [K00522; EC 1.16.3.1]
  103668210: ferritin heavy chain-like [K00522; EC 1.16.3.1]
  103668217: ferritin heavy chain-like [K00522; EC 1.16.3.1]
  103668221: ferritin heavy chain-like [K00522; EC 1.16.3.1]
  103668222: ferritin heavy chain-like [K00522; EC 1.16.3.1]
  103668227: ferritin heavy chain-like [K00522; EC 1.16.3.1]
  103668313: ferritin heavy chain-like [K00522; EC 1.16.3.1]
  103675682: ferritin heavy chain-like [K00522; EC 1.16.3.1]
  121103384: ferritin heavy chain-like [K00522; EC 1.16.3.1]
  FTL (103657109): ferritin light chain [K13625]
  103668234: ferritin light chain-like [K13625]
  103661033: ferritin light chain-like [K13625]
  103661469: LOW QUALITY PROTEIN: ferritin light chain-like [K13625]
  MAP1LC3C (103666643): microtubule-associated proteins 1A/1B light chain 3C [K10435]
  MAP1LC3B (103673943): microtubule-associated proteins 1A/1B light chain 3B [K10435]
  MAP1LC3A (103669916): microtubule-associated proteins 1A/1B light chain 3A [K10435]
  ATG5 (103675849): autophagy protein 5 isoform X2 [K08339]
  ATG7 (103669551): ubiquitin-like modifier-activating enzyme ATG7 isoform X1 [K08337]
  NCOA4 (103667907): nuclear receptor coactivator 4 isoform X1 [K09289]
  PRNP (103674536): major prion protein [K05634]
  HMOX1 (103676557): heme oxygenase 1 isoform X1 [K00510; EC 1.14.14.18]
  VDAC2 (103667846): voltage-dependent anion-selective channel protein 2 [K15040]
  VDAC3 (103677056): voltage-dependent anion-selective channel protein 3 [K15041]
  CYBB (103668228): cytochrome b-245 heavy chain [K21421; EC 1.-.-.-]
  FTMT (103670582): ferritin, mitochondrial [K18495; EC 1.16.3.1]

[Compounds on the reference map, across all species]
CoA; Acetyl-CoA; L-Glutamate; Hydrogen peroxide; Heme; Glutathione; L-Cysteine; Glutathione disulfide; Isopentenyl diphosphate; Arachidonate; (S)-3-Hydroxy-3-methylglutaryl-CoA; (R)-Mevalonate; L-Cystine; gamma-L-Glutamyl-L-cysteine; Arachidonyl-CoA; alpha-Tocopherol; Ubiquinone-10; Fe2+; Fe3+; (7Z,10Z,13Z,16Z)-Docosatetraenoyl-CoA; Adrenic acid; Hydroxyl radical; Erastin; RSL3; 1-Octadecanoyl-2-(5Z,8Z,11Z,14Z-eicosatetraenoyl)-sn-glycero-3-phosphoethanolamine; 1-Octadecanoyl-2-(7Z,10Z,13Z,16Z-docosatetraenoyl)-sn-glycero-3-phosphoethanolamine; 1-Octadecanoyl-2-(15S-hydroxy-5Z,8Z,11Z,13E-eicosatetraenoyl)-sn-glycero-3-phosphoethanolamine; 1-Octadecanoyl-2-(15S-hydroperoxy-5Z,8Z,11Z,13E-eicosatetraenoyl)-sn-glycero-3-phosphoethanolamine; 1-Octadecanoyl-sn-glycero-3-phosphoethanolamine

[Related pathways]
  Glutathione metabolism; Terpenoid backbone biosynthesis
